One subsystem of EMBL GEMs Mucinivorans hirudinis, a genome-scale metabolic model of Mucinivorans hirudinis: 3 reactions and 3 genes.
The model file names no subsystems; reactions are grouped by the subsystem or pathway that their identifiers have in BiGG, VMH, KEGG or MetaCyc, so a group may be only a fragment of its pathway.

1. Glycine C acetyltransferase  irreversible, EC 2.3.1.37
   L-2-Amino-3-oxobutanoate + CoA → Acetyl-CoA + Glycine  (cytosol)
   Genes: WP_038653972.1

2. L-allo-Threonine Aldolase, EC 4.1.2.5
   L-Allo-threonine → Acetaldehyde + Glycine  (cytosol)
   Genes: WP_038653466.1 or WP_038655634.1

3. Threonine aldolase, EC 4.1.2.5
   L-Threonine → Acetaldehyde + Glycine  (cytosol)
   Genes: WP_038653466.1 or WP_038655634.1

Genes: WP_038653972.1, WP_038653466.1, WP_038655634.1

Subsystem: Glycine, serine, alanine, and threonine metabolism